A KEGG organism pathway
Organism: Geobacter benzoatilyticus (Prokaryotes > Bacteria > Thermodesulfobacteriota > Geobacter)
Derived from the reference map by orthology, which does not show that the pathway is active here.

Reaction sequence 1
1. IMP => Xanthosine 5'-phosphate. IMP + NAD+ + H2O <=> Xanthosine 5'-phosphate + NADH + H+ (R01130, EC 1.1.1.205). Catalysed by IMP dehydrogenase: guaB (JZM60_15580).
2. Xanthosine 5'-phosphate => GMP. ATP + Xanthosine 5'-phosphate + Ammonia <=> AMP + Diphosphate + GMP (R01230, EC 6.3.5.2). Catalysed by GMP synthase (glutamine-hydrolysing): guaA (JZM60_15575). Alternatively: ATP + Xanthosine 5'-phosphate + L-Glutamine + H2O <=> AMP + Diphosphate + GMP + L-Glutamate (R01231, EC 6.3.5.2). Catalysed by GMP synthase (glutamine-hydrolysing): guaA.
3. GMP <=> GDP. ATP + GMP <=> ADP + GDP (R00332, EC 2.7.4.8). Catalysed by guanylate kinase: gmk (JZM60_15785).
4. GDP <=> GTP. ATP + GDP <=> ADP + GTP (R00330, EC 2.7.4.6). Catalysed by nucleoside-diphosphate kinase: ndk (JZM60_10065).

Reaction sequence 2
1. IMP => N6-(1,2-Dicarboxyethyl)-AMP. GTP + IMP + L-Aspartate <=> GDP + Orthophosphate + N6-(1,2-Dicarboxyethyl)-AMP (R01135, EC 6.3.4.4). Catalysed by adenylosuccinate synthase: JZM60_04310.
2. N6-(1,2-Dicarboxyethyl)-AMP => AMP. N6-(1,2-Dicarboxyethyl)-AMP <=> Fumarate + AMP (R01083, EC 4.3.2.2). Catalysed by adenylosuccinate lyase: JZM60_13625.
3. AMP <=> ADP. ATP + AMP <=> 2 ADP (R00127, EC 2.7.4.3). Catalysed by adenylate kinase: JZM60_08865.
4. ADP <=> ATP. ATP + NDP <=> ADP + Nucleoside triphosphate (R00331, EC 2.7.4.6). Catalysed by nucleoside-diphosphate kinase: ndk.

Reaction sequence 3 (genes listed for only part of it)
1. 5-Phospho-alpha-D-ribose 1-diphosphate + L-Glutamine => 5-Phosphoribosylamine. 5-Phosphoribosylamine + Diphosphate + L-Glutamate <=> L-Glutamine + 5-Phospho-alpha-D-ribose 1-diphosphate + H2O (R01072, EC 2.4.2.14). Catalysed by amidophosphoribosyltransferase: JZM60_13605.
2. 5-Phosphoribosylamine => 5'-Phosphoribosylglycinamide. ATP + 5-Phosphoribosylamine + Glycine <=> ADP + Orthophosphate + 5'-Phosphoribosylglycinamide (R04144, EC 6.3.4.13). Catalysed by phosphoribosylamine---glycine ligase: purD (JZM60_02395).
3. 5'-Phosphoribosylglycinamide => 5'-Phosphoribosyl-N-formylglycinamide. 10-Formyltetrahydrofolate + 5'-Phosphoribosylglycinamide <=> Tetrahydrofolate + 5'-Phosphoribosyl-N-formylglycinamide (R04325, EC 2.1.2.2). Catalysed by phosphoribosylglycinamide formyltransferase 1: JZM60_14060.
4. 5'-Phosphoribosyl-N-formylglycinamide => 2-(Formamido)-N1-(5'-phosphoribosyl)acetamidine. ATP + 5'-Phosphoribosyl-N-formylglycinamide + L-Glutamine + H2O <=> ADP + Orthophosphate + 2-(Formamido)-N1-(5'-phosphoribosyl)acetamidine + L-Glutamate (R04463, EC 6.3.5.3). Catalysed by phosphoribosylformylglycinamidine synthase subunit PurQ / glutaminase: JZM60_13610; phosphoribosylformylglycinamidine synthase subunit PurSL: JZM60_13615.
5. 2-(Formamido)-N1-(5'-phosphoribosyl)acetamidine => Aminoimidazole ribotide. ATP + 2-(Formamido)-N1-(5'-phosphoribosyl)acetamidine <=> ADP + Orthophosphate + Aminoimidazole ribotide (R04208, EC 6.3.3.1). Catalysed by phosphoribosylformylglycinamidine cyclo-ligase: JZM60_14055.
6. Aminoimidazole ribotide => 5-Carboxyamino-1-(5-phospho-D-ribosyl)imidazole. Reaction R07404. No gene is listed for this step.
7. 5-Carboxyamino-1-(5-phospho-D-ribosyl)imidazole <=> 1-(5-Phospho-D-ribosyl)-5-amino-4-imidazolecarboxylate (R07405, EC 5.4.99.18). Catalysed by 5-(carboxyamino)imidazole ribonucleotide mutase: purE (JZM60_02390).
8. 1-(5-Phospho-D-ribosyl)-5-amino-4-imidazolecarboxylate <=> 1-(5'-Phosphoribosyl)-5-amino-4-(N-succinocarboxamide)-imidazole. ATP + 1-(5-Phospho-D-ribosyl)-5-amino-4-imidazolecarboxylate + L-Aspartate <=> ADP + Orthophosphate + 1-(5'-Phosphoribosyl)-5-amino-4-(N-succinocarboxamide)-imidazole (R04591, EC 6.3.2.6). Catalysed by phosphoribosylaminoimidazole-succinocarboxamide synthase: JZM60_10580.
9. 1-(5'-Phosphoribosyl)-5-amino-4-(N-succinocarboxamide)-imidazole <=> 1-(5'-Phosphoribosyl)-5-amino-4-imidazolecarboxamide. 1-(5'-Phosphoribosyl)-5-amino-4-(N-succinocarboxamide)-imidazole <=> Fumarate + 1-(5'-Phosphoribosyl)-5-amino-4-imidazolecarboxamide (R04559, EC 4.3.2.2). Catalysed by adenylosuccinate lyase: JZM60_13625.
10. 1-(5'-Phosphoribosyl)-5-amino-4-imidazolecarboxamide => 1-(5'-Phosphoribosyl)-5-formamido-4-imidazolecarboxamide. 10-Formyltetrahydrofolate + 1-(5'-Phosphoribosyl)-5-amino-4-imidazolecarboxamide <=> Tetrahydrofolate + 1-(5'-Phosphoribosyl)-5-formamido-4-imidazolecarboxamide (R04560, EC 2.1.2.3). Catalysed by phosphoribosylaminoimidazolecarboxamide formyltransferase / IMP cyclohydrolase: purH (JZM60_02400).
11. 1-(5'-Phosphoribosyl)-5-formamido-4-imidazolecarboxamide <=> IMP. IMP + H2O <=> 1-(5'-Phosphoribosyl)-5-formamido-4-imidazolecarboxamide (R01127, EC 3.5.4.10). Catalysed by phosphoribosylaminoimidazolecarboxamide formyltransferase / IMP cyclohydrolase: purH.

Reaction sequence 4
1. ADP => dADP. dADP + Thioredoxin disulfide + H2O <=> Thioredoxin + ADP (R02017, EC 1.17.4.1). Catalysed by ribonucleoside-diphosphate reductase alpha chain: JZM60_11775.
2. dADP <=> dATP. ATP + dADP <=> ADP + dATP (R01137, EC 2.7.4.6). Catalysed by nucleoside-diphosphate kinase: ndk.
3. New starting compound: GDP => dGDP. dGDP + Thioredoxin disulfide + H2O <=> GDP + Thioredoxin (R02019, EC 1.17.4.1). Catalysed by ribonucleoside-diphosphate reductase alpha chain: JZM60_11775.
4. dGDP <=> dGTP. ATP + dGDP <=> ADP + dGTP (R01857, EC 2.7.4.6). Catalysed by nucleoside-diphosphate kinase: ndk.
5. New starting compound: CDP => dCDP. dCDP + Thioredoxin disulfide + H2O <=> Thioredoxin + CDP (R02024, EC 1.17.4.1). Catalysed by ribonucleoside-diphosphate reductase alpha chain: JZM60_11775.
6. dCDP => dCTP. ATP + dCDP <=> ADP + dCTP (R02326, EC 2.7.4.6). Catalysed by nucleoside-diphosphate kinase: ndk.
7. New starting compound: UDP => dUDP. dUDP + Thioredoxin disulfide + H2O <=> Thioredoxin + UDP (R02018, EC 1.17.4.1). Catalysed by ribonucleoside-diphosphate reductase alpha chain: JZM60_11775.
8. dUDP => dUTP. ATP + dUDP <=> ADP + dUTP (R02331, EC 2.7.4.6). Catalysed by nucleoside-diphosphate kinase: ndk.

Reaction sequence 5 (genes listed for only part of it)
1. AMP => IMP. Reaction R00181. No gene is listed for this step.
2. IMP => Inosine. IMP + H2O <=> Inosine + Orthophosphate (R01126, EC 3.1.3.5, 3.1.3.-). Catalysed by 5'-nucleotidase: JZM60_06410; 5'/3'-nucleotidase: surE (JZM60_12480); GMP/IMP 5'-nucleotidase: JZM60_13305.
3. From the substrate of step 1: AMP => Adenosine. AMP + H2O <=> Adenosine + Orthophosphate (R00183, EC 3.1.3.5). Catalysed by 5'-nucleotidase: JZM60_06410; 5'/3'-nucleotidase: surE.
4. Adenosine => Inosine. Adenosine + H2O <=> Inosine + Ammonia (R01560, EC 3.5.4.4). Catalysed by purine-nucleoside/S-methyl-5'-thioadenosine phosphorylase / adenosine deaminase: pgeF (JZM60_06175).
5. Inosine <=> Hypoxanthine. Inosine + Orthophosphate <=> Hypoxanthine + alpha-D-Ribose 1-phosphate (R01863, EC 2.4.2.1). Catalysed by purine-nucleoside/S-methyl-5'-thioadenosine phosphorylase / adenosine deaminase: pgeF; purine/pyrimidine-nucleoside phosphorylase: JZM60_14640.
6. Hypoxanthine => Xanthine. Reaction R01768 or R01769. No gene is listed for this step.
7. Xanthine => Urate. Reaction R02103 or R02107. No gene is listed for this step.

Reaction sequence 6 (genes listed for only part of it)
1. GMP => Guanosine. GMP + H2O <=> Guanosine + Orthophosphate (R01227, EC 3.1.3.5, 3.1.3.-). Catalysed by 5'-nucleotidase: JZM60_06410; 5'/3'-nucleotidase: surE; GMP/IMP 5'-nucleotidase: JZM60_13305.
2. Guanosine <=> Guanine. Guanosine + Orthophosphate <=> Guanine + alpha-D-Ribose 1-phosphate (R02147, EC 2.4.2.1). Catalysed by purine-nucleoside/S-methyl-5'-thioadenosine phosphorylase / adenosine deaminase: pgeF; purine/pyrimidine-nucleoside phosphorylase: JZM60_14640.
3. Guanine => Xanthine. Reaction R01676. No gene is listed for this step.
4. Xanthine => Urate. Reaction R02103 or R02107. No gene is listed for this step.

Further reactions
- D-Ribose 5-phosphate => 5-Phospho-alpha-D-ribose 1-diphosphate. ATP + D-Ribose 5-phosphate <=> AMP + 5-Phospho-alpha-D-ribose 1-diphosphate (R01049, EC 2.7.6.1). Catalysed by ribose-phosphate pyrophosphokinase: JZM60_02110.
- 1-(5'-Phosphoribosyl)-5-amino-4-imidazolecarboxamide <=> 5-Amino-4-imidazolecarboxyamide. 1-(5'-Phosphoribosyl)-5-amino-4-imidazolecarboxamide + Diphosphate <=> 5-Amino-4-imidazolecarboxyamide + 5-Phospho-alpha-D-ribose 1-diphosphate (R04378, EC 2.4.2.7). Catalysed by adenine phosphoribosyltransferase: JZM60_12495.
- Hypoxanthine => IMP. IMP + Diphosphate <=> Hypoxanthine + 5-Phospho-alpha-D-ribose 1-diphosphate (R01132, EC 2.4.2.8). Catalysed by hypoxanthine phosphoribosyltransferase: JZM60_09935.
- dAMP <=> dADP. ATP + dAMP <=> ADP + dADP (R01547, EC 2.7.4.3). Catalysed by adenylate kinase: JZM60_08865.
- dAMP <=> Deoxyadenosine. dAMP + H2O <=> Deoxyadenosine + Orthophosphate (R02088, EC 3.1.3.5). Catalysed by 5'-nucleotidase: JZM60_06410; 5'/3'-nucleotidase: surE.
- AMP <=> Adenine. AMP + Diphosphate <=> Adenine + 5-Phospho-alpha-D-ribose 1-diphosphate (R00190, EC 2.4.2.7). Catalysed by adenine phosphoribosyltransferase: JZM60_12495.
- Adenosine <=> Adenine. Adenosine + Orthophosphate <=> Adenine + alpha-D-Ribose 1-phosphate (R01561, EC 2.4.2.1). Catalysed by purine-nucleoside/S-methyl-5'-thioadenosine phosphorylase / adenosine deaminase: pgeF; purine/pyrimidine-nucleoside phosphorylase: JZM60_14640.
- Xanthine => Xanthosine 5'-phosphate. Xanthosine 5'-phosphate + Diphosphate <=> Xanthine + 5-Phospho-alpha-D-ribose 1-diphosphate (R02142, EC 2.4.2.8). Catalysed by hypoxanthine phosphoribosyltransferase: JZM60_09935.
- Xanthosine 5'-phosphate => Xanthosine. Xanthosine 5'-phosphate + H2O <=> Xanthosine + Orthophosphate (R02719, EC 3.1.3.5). Catalysed by 5'-nucleotidase: JZM60_06410; 5'/3'-nucleotidase: surE.
- Xanthosine <=> Xanthine. Xanthosine + Orthophosphate <=> Xanthine + alpha-D-Ribose 1-phosphate (R02297, EC 2.4.2.1). Catalysed by purine/pyrimidine-nucleoside phosphorylase: JZM60_14640.
- ADP => P1,P4-Bis(5'-adenosyl)tetraphosphate. ADP + ATP <=> Orthophosphate + P1,P4-Bis(5'-adenosyl)tetraphosphate (R00126, EC 2.7.7.53). Catalysed by ATP adenylyltransferase: JZM60_13345.
- ATP => AMP. ATP + H2O <=> AMP + Diphosphate (R00087, EC 3.6.1.9). Catalysed by nucleoside triphosphate diphosphatase: mazG (JZM60_16100).
- ATP => 3',5'-Cyclic AMP. ATP <=> 3',5'-Cyclic AMP + Diphosphate (R00089, EC 4.6.1.1). Catalysed by adenylate cyclase: JZM60_14380.
- Guanine => GMP. GMP + Diphosphate <=> Guanine + 5-Phospho-alpha-D-ribose 1-diphosphate (R01229, EC 2.4.2.8). Catalysed by hypoxanthine phosphoribosyltransferase: JZM60_09935.
- dGTP => dGMP. dGTP + H2O <=> dGMP + Diphosphate (R01855, EC 3.6.1.-). Catalysed by XTP/dITP diphosphohydrolase: JZM60_14240.
- dGMP <=> Deoxyguanosine. dGMP + H2O <=> Deoxyguanosine + Orthophosphate (R01968, EC 3.1.3.5). Catalysed by 5'-nucleotidase: JZM60_06410; 5'/3'-nucleotidase: surE.
- dGMP <=> dGDP. ATP + dGMP <=> ADP + dGDP (R02090, EC 2.7.4.8). Catalysed by guanylate kinase: gmk.
- N6-Succino-2-amino-2'-deoxyadenylate => dZMP. N6-Succino-2-amino-2'-deoxyadenylate <=> dZMP + Fumarate (R12851, EC 4.3.2.2). Catalysed by adenylosuccinate lyase: JZM60_13625.
- dZMP => dZDP. dZMP + ATP <=> dZDP + ADP (R12852, EC 2.7.4.8). Catalysed by guanylate kinase: gmk.
- dZDP => dZTP. dZDP + ATP <=> dZTP + ADP (R12853, EC 2.7.4.6). Catalysed by nucleoside-diphosphate kinase: ndk.
- dGTP => Deoxyguanosine. dGTP + H2O <=> Deoxyguanosine + Triphosphate (R01856, EC 3.1.5.1). Catalysed by dGTPase: JZM60_14715.
- GTP => GMP. GTP + H2O <=> GMP + Diphosphate (R00426, EC 3.6.1.9). Catalysed by nucleoside triphosphate diphosphatase: mazG.
- GTP => Guanosine 3'-diphosphate 5'-triphosphate. ATP + GTP <=> AMP + Guanosine 3'-diphosphate 5'-triphosphate (R00429, EC 2.7.6.5). Catalysed by GTP diphosphokinase / guanosine-3',5'-bis(diphosphate) 3'-diphosphatase: JZM60_15775.
- Guanosine 3'-diphosphate 5'-triphosphate <=> Guanosine 3',5'-bis(diphosphate). Guanosine 3'-diphosphate 5'-triphosphate + H2O <=> Guanosine 3',5'-bis(diphosphate) + Orthophosphate (R03409, EC 3.6.1.11, 3.6.1.40). Catalysed by exopolyphosphatase / guanosine-5'-triphosphate,3'-diphosphate pyrophosphatase: JZM60_00545, JZM60_13975.
- Guanosine 3',5'-bis(diphosphate) <=> GDP. Guanosine 3',5'-bis(diphosphate) + H2O <=> GDP + Diphosphate (R00336, EC 3.1.7.2). Catalysed by GTP diphosphokinase / guanosine-3',5'-bis(diphosphate) 3'-diphosphatase: JZM60_15775.
- GTP => 3',5'-Cyclic GMP. GTP <=> 3',5'-Cyclic GMP + Diphosphate (R00434, EC 4.6.1.1). Catalysed by adenylate cyclase: JZM60_14380.
- IDP <=> ITP. ATP + IDP <=> ADP + ITP (R00722, EC 2.7.4.6). Catalysed by nucleoside-diphosphate kinase: ndk.
- ITP => IMP. ITP + H2O <=> IMP + Diphosphate (R00720, EC 3.6.1.66). Catalysed by XTP/dITP diphosphohydrolase: JZM60_14240; nucleoside triphosphate diphosphatase: mazG.
- ADP-ribose => D-Ribose 5-phosphate. ADP-ribose + H2O <=> AMP + D-Ribose 5-phosphate (R01054, EC 3.6.1.13, 3.6.1.-). Catalysed by ADP-ribose diphosphatase: JZM60_06015.
- XTP => Xanthosine 5'-phosphate. XTP + H2O <=> Xanthosine 5'-phosphate + Diphosphate (R02720, EC 3.6.1.66). Catalysed by XTP/dITP diphosphohydrolase: JZM60_14240.
- dIDP <=> dITP. ATP + dIDP <=> ADP + dITP (R03530, EC 2.7.4.6). Catalysed by nucleoside-diphosphate kinase: ndk.
- dITP => 2'-Deoxyinosine 5'-phosphate. dITP + H2O <=> 2'-Deoxyinosine 5'-phosphate + Diphosphate (R03531, EC 3.6.1.66). Catalysed by XTP/dITP diphosphohydrolase: JZM60_14240.
- 2',3'-Cyclic AMP => 3'-AMP. 2',3'-Cyclic AMP + H2O <=> 3'-AMP (R03537, EC 3.1.4.16). Catalysed by 2',3'-cyclic-nucleotide 2'-phosphodiesterase: JZM60_16420.
- 3'-AMP => Adenosine. 3'-AMP + H2O <=> Adenosine + Orthophosphate (R01562, EC 3.1.3.6). Catalysed by 5'/3'-nucleotidase: surE.
- 2',3'-Cyclic GMP => Guanosine 3'-phosphate. 2',3'-Cyclic GMP + H2O <=> Guanosine 3'-phosphate (R05135, EC 3.1.4.16). Catalysed by 2',3'-cyclic-nucleotide 2'-phosphodiesterase: JZM60_16420.
- Guanosine 3'-phosphate => Guanosine. Guanosine 3'-phosphate + H2O <=> Guanosine + Orthophosphate (R02148, EC 3.1.3.6). Catalysed by 5'/3'-nucleotidase: surE.
- Sulfate => Adenylyl sulfate. ATP + Sulfate <=> Diphosphate + Adenylyl sulfate (R00529, EC 2.7.7.4). Catalysed by sulfate adenylyltransferase subunit 1: cysN (JZM60_14465); sulfate adenylyltransferase subunit 2: cysD (JZM60_14470).
- Adenylyl sulfate => P1,P4-Bis(5'-adenosyl)tetraphosphate. Adenylyl sulfate + ATP <=> Sulfate + P1,P4-Bis(5'-adenosyl)tetraphosphate (R01618, EC 2.7.7.53). Catalysed by ATP adenylyltransferase: JZM60_13345.

Compounds on the reference map, across all species
ATP; ADP; CO2; Ammonia; AMP; GDP; Glycine; DNA; GTP; RNA; Glyoxylate; 3'-Phosphoadenylyl sulfate; Adenosine 3',5'-bisphosphate; Sulfate; L-Glutamine; ITP; Urea; IDP; D-Ribose 5-phosphate; 5-Phospho-alpha-D-ribose 1-diphosphate; IMP; dATP; GMP; Adenine; Carbamoyl phosphate; dADP; Oxalate; Adenosine; Adenylyl sulfate; Guanine; Hypoxanthine; dGTP; HCO3-; Inosine; ADP-ribose; Deoxyguanosine; dAMP; dGDP; dGMP; Urate; Xanthine; Guanosine; Allantoate; Deoxyadenosine; 3',5'-Cyclic AMP; (S)-Ureidoglycolate; alpha-D-Ribose 1-phosphate; Xanthosine 5'-phosphate; XTP; Oxalureate; 3',5'-Cyclic GMP; Guanosine 3',5'-bis(diphosphate); P1,P4-Bis(5'-adenosyl)tetraphosphate; P1,P4-Bis(5'-guanosyl) tetraphosphate; dIDP; dITP; 3'-AMP; Oxamate; Xanthosine; (S)-Ureidoglycine; (R)(-)-Allantoin; (S)-Allantoin; 2',3'-Cyclic AMP; N-Formiminoglycine; 5-Phosphoribosylamine; Aminoimidazole ribotide; Adenosine tetraphosphate; Inosine 5'-tetraphosphate; N6-(1,2-Dicarboxyethyl)-AMP; 5'-Phosphoribosylglycinamide; 5-Amino-4-imidazolecarboxyamide; 5'-Phosphoribosyl-N-formylglycinamide; P1,P4-Bis(5'-xanthosyl) tetraphosphate; Guanosine 3'-diphosphate 5'-triphosphate; 2-(Formamido)-N1-(5'-phosphoribosyl)acetamidine; 1-(5'-Phosphoribosyl)-5-amino-4-imidazolecarboxamide; 1-(5'-Phosphoribosyl)-5-formamido-4-imidazolecarboxamide; 1-(5-Phospho-D-ribosyl)-5-amino-4-imidazolecarboxylate; 1-(5'-Phosphoribosyl)-5-amino-4-(N-succinocarboxamide)-imidazole; 5-Aminoimidazole; Deoxyinosine; Urate-3-ribonucleoside; 5-Ureido-4-imidazole carboxylate; 5-Amino-4-imidazole carboxylate; Acetyl adenylate; Guanosine 3'-phosphate; 2',3'-Cyclic GMP; Imidazolone; 2'-Deoxyinosine 5'-phosphate; P1,P3-Bis(5'-adenosyl) triphosphate; 5'-Benzoylphosphoadenosine; 5'-Butyrylphosphoinosine; 5-Hydroxyisourate; 5-Hydroxy-2-oxo-4-ureido-2,5-dihydro-1H-imidazole-5-carboxylate; 5-Carboxyamino-1-(5-phospho-D-ribosyl)imidazole; N6-Succino-2-amino-2'-deoxyadenylate; dZMP; dZDP; dZTP; 8-Hydroxyadenine; 2,8-Dihydroxyadenine

This pathway is Purine metabolism - Geobacter benzoatilyticus.
KEGG pathway gbz00230
Class: Metabolism > Nucleotide metabolism

Modules complete in this genome
- Adenine ribonucleotide biosynthesis, IMP => ADP,ATP (M00049)
- Guanine ribonucleotide biosynthesis, IMP => GDP,GTP (M00050)
- PRPP biosynthesis, ribose-5P => PRPP (M00005)

Related pathways
- Pentose phosphate pathway; Arginine biosynthesis; Alanine, aspartate and glutamate metabolism; Glycine, serine and threonine metabolism; Histidine metabolism; Glyoxylate and dicarboxylate metabolism; Thiamine metabolism; Riboflavin metabolism; Folate biosynthesis
